Organism: Pedobacter changchengzhani. Proteins placed by automatic annotation (unreviewed entries).

Member: enoyl-[acyl-carrier-protein] reductase (NADH) (EC 1.3.1.9); trans-2-enoyl-CoA reductase (NAD(+)) (EC 1.3.1.44). Genes: fabV (EZJ43_02425, A0A4R5MQJ6)
  a 2,3-saturated acyl-[ACP] + NAD(+) = a (2E)-enoyl-[ACP] + NADH + H(+) [RHEA:10240]
  a 2,3-saturated acyl-CoA + NAD(+) = a (2E)-enoyl-CoA + NADH + H(+) [RHEA:18177]
Member: beta-ketoacyl-[acyl-carrier-protein] synthase III (EC 2.3.1.180). Genes: fabH (EZJ43_01505, A0A4R5MQ75), fabH (EZJ43_02490, A0A4R5MQF7)
  malonyl-[ACP] + acetyl-CoA + H(+) = 3-oxobutanoyl-[ACP] + CO2 + CoA [RHEA:12080]
Member: 3-oxoacyl-[acyl-carrier-protein] reductase (EC 1.1.1.100). Genes: fabG (EZJ43_15105, A0A4R5MHP7)
  a (3R)-hydroxyacyl-[ACP] + NADP(+) = a 3-oxoacyl-[ACP] + NADPH + H(+) [RHEA:17397]
Member: beta-ketoacyl-[acyl-carrier-protein] synthase I (EC 2.3.1.41); beta-ketoacyl-[acyl-carrier-protein] synthase II (EC 2.3.1.179). Genes: fabF (EZJ43_02980, A0A4R5MMW3)
  a fatty acyl-[ACP] + malonyl-[ACP] + H(+) = a 3-oxoacyl-[ACP] + holo-[ACP] + CO2 [RHEA:22836]
  (9Z)-hexadecenoyl-[ACP] + malonyl-[ACP] + H(+) = 3-oxo-(11Z)-octadecenoyl-[ACP] + holo-[ACP] + CO2 [RHEA:55040]
Other members. Genes: acpP (EZJ43_02985, A0A4R5MMV9), accB (EZJ43_01500, A0A4R5MQR9)

Pathway: fatty acid biosynthesis (lipid metabolism) in Pedobacter changchengzhani.
